External stimuli response > gravity > sensing and signalling > transcription factor (SCR)
Carica papaya, MapMan bin assignment (PLAZA 5.0)

Identifier: 26.3.1.5
Parent bin: External stimuli response > gravity > sensing and signalling

Genes assigned to this bin (1):
- Cpa.g.sc1018.1
